Organism: Rosistilla oblonga. Proteins placed by automatic annotation (unreviewed entries).

Sub-pathway: AMP from ADP
Step 1 of 1: adenylate kinase (EC 2.7.4.3). Genes: adk_2 (Mal33_32720, A0A518IW01)
  AMP + ATP = 2 ADP [RHEA:12973]

Sub-pathway: AMP from adenine
Step 1 of 1: adenine phosphoribosyltransferase (EC 2.4.2.7). Genes: apt (Mal33_16190, A0A518IRC4)
  AMP + diphosphate = 5-phospho-alpha-D-ribose 1-diphosphate + adenine [RHEA:16609]

Pathway: AMP biosynthesis via salvage pathway (purine metabolism) in Rosistilla oblonga.
